MapMan bin: Cell cycle organisation > mitosis and meiosis > meiotic recombination > meiotic double strand break processing > MRE11-RAD50-NBS1 (MRN) complex > component RAD50
Species: Zea mays
Database: MapMan bin assignment (PLAZA 5.0)
Identifier: 13.3.5.3.1.2
Parent bin: Cell cycle organisation > mitosis and meiosis > meiotic recombination > meiotic double strand break processing > MRE11-RAD50-NBS1 (MRN) complex

Genes assigned to this bin (1):
- LOC103653563 (DNA repair protein RAD50)
